UDP-N-acetyl-alpha-D-glucosamine biosynthesis in Lachancea dasiensis

Class: Nucleotide-sugar biosynthesis. Proteins placed by automatic annotation (unreviewed entries).

Sub-pathway: N-acetyl-alpha-D-glucosamine 1-phosphate from alpha-D-glucosamine 6-phosphate (route I)
Step 1 of 2: glucosamine-phosphate N-acetyltransferase (EC 2.3.1.4). Genes: LADA_0A06414G (A0A1G4IPI9)
  D-glucosamine 6-phosphate + acetyl-CoA = N-acetyl-D-glucosamine 6-phosphate + CoA + H(+) [RHEA:10292]
Step 2 of 2: phosphoacetylglucosamine mutase (EC 5.4.2.3). Genes: LADA_0B10616G (A0A1G4IVT5)
  N-acetyl-alpha-D-glucosamine 1-phosphate = N-acetyl-D-glucosamine 6-phosphate [RHEA:23804]

Sub-pathway: alpha-D-glucosamine 6-phosphate from D-fructose 6-phosphate
Step 1 of 1: glutamine--fructose-6-phosphate transaminase (isomerizing) (EC 2.6.1.16). Genes: LADA_0G10638G (A0A1G4JV03)
  D-fructose 6-phosphate + L-glutamine = D-glucosamine 6-phosphate + L-glutamate [RHEA:13237]
